# Protein biosynthesis > ribosome biogenesis > large ribosomal subunit (LSU) > LSU processome > pre-60S ribosomal subunit nuclear assembly > assembly factor (EBP2)

Organism: Lolium perenne
Source: MapMan bin assignment (PLAZA 5.0)

Genes assigned to this bin (2):
- V3.Lp_chr3_0G18406
- V3.Lp_chr4_0G24768

Identifier: 17.1.2.2.1.5
Parent bin: Protein biosynthesis > ribosome biogenesis > large ribosomal subunit (LSU) > LSU processome > pre-60S ribosomal subunit nuclear assembly
